Target: Rhag
Organism: Mus musculus (translated from human by orthology)
Evidence: text mining, prediction, high-throughput screens or automatic expansion of pathway diagrams; not curated as such by hand
Identifier: Q9QUT0
Protein name: Ammonium transporter Rh type A

Text-mined or predicted regulation:
1. Transcription factors without a cited paper, each regulates transcription of Rhag: Cebpb, Ep300, Hdac2, Hnf4a, Hnf4g, Sp1, Tcf4 [ENCODE-distal]; Ctcf, E2f1, Fos, Gata3, Tfap2c [PAZAR, DoRothEA confidence D]; Foxk2, Meis2 [ReMap, DoRothEA confidence D]; Gata2 [ENCODE-proximal]; Tal1 [ENCODE-proximal, PAZAR, DoRothEA confidence D]